One subsystem of AGORA2 Lactobacillus dextrinicus DSM 20335, a genome-scale metabolic model of Lactobacillus dextrinicus DSM 20335, version 2.01: 5 reactions and 3 genes.
Reactions are grouped by the subsystem they have in other AGORA2 strains.

- Deoxycytidine + H2O + H+ -> Deoxyuridine + Ammonium in the cytoplasm. Deoxycytidine Deaminase (EC 3.5.4.5), encoded by FC84_RS03165.
- dUTP + H2O -> dUMP + H+ + Diphosphate in the cytoplasm. DUTP Diphosphatase (EC 3.6.1.-, 3.6.1.23, 3.6.1.9), encoded by FC84_RS03520.
- Cytidine + H2O + H+ -> Ammonium + Uridine in the cytoplasm. Cytidine Deaminase (EC 3.5.4.5), encoded by FC84_RS03165.
- phosphate + Uridine <-> alpha-D-Ribose 1-phosphate + uracil in the cytoplasm. Pyrimidine-Nucleoside Phosphorylase (Uracil) (EC 2.4.2.2, 2.4.2.3), encoded by FC84_RS06320.
- cytosine + alpha-D-Ribose 1-phosphate <-> Cytidine + phosphate in the cytoplasm. pyrimidine nucleoside phosphorylase cytosine (EC 2.4.2.2), encoded by FC84_RS06320.

Subsystem: Pyrimidine catabolism